Organism: Equus caballus

Ligands in cell-cell communication lists:
1. TCN2: listed by ConnectomeDB2025; inferred from the human pair; PMID 27411955

Receptor: CD320